NAD metabolism in Laribacter hongkongensis HLHK9
Subsystem of AGORA2 Laribacter hongkongensis HLHK9, a genome-scale metabolic model of Laribacter hongkongensis HLHK9, version 2.01. It holds 14 reactions and 13 genes.
Reactions are grouped by the subsystem they have in other AGORA2 strains.

1. L-aspartate oxidase (ASPO1), EC 1.4.3.16
   L-aspartate + H2O + O2 -> Hydrogen peroxide + Ammonium + Oxaloacetate  (cytoplasm)
   Genes: 557598.5.peg.1
   MetaNetX MNXR81763

2. L-aspartate oxidase (ASPO5), EC 1.4.3.16
   L-aspartate + Fumarate -> H+ + Iminoaspartate + Succinate  (cytoplasm)

3. quinolinate synthase (QULNS), EC 4.1.99.-
   Dihydroxyacetone phosphate + Iminoaspartate -> 2 H2O + phosphate + quinolinate(2-)  (cytoplasm)
   Genes: 557598.3.345.peg
   MetaNetX MNXR84092

4. Nicotinate-Nucleotide Diphosphorylase (Carboxylating) (NNDPR), EC 2.4.2.19
   2 H+ + 5-Phospho-alpha-D-ribose 1-diphosphate + quinolinate(2-) -> CO2 + Nicotinate D-ribonucleotide + Diphosphate  (cytoplasm)
   Genes: 557598.3.1680.peg
   Rhea 12736; KEGG R03348; MetaNetX MNXR101980

5. Nicotinate-Nucleotide Adenylyltransferase (NNATr), EC 2.7.7.1, 2.7.7.18
   ATP + H+ + Nicotinate D-ribonucleotide -> Deamino-NAD+ + Diphosphate  (cytoplasm)
   Genes: 557598.3.142.peg
   Rhea 22863; KEGG R03005; MetaNetX MNXR101978

6. NAD synthase (nh3) (NADS1), EC 6.3.1.5, 6.3.5.1
   ATP + Deamino-NAD+ + Ammonium -> AMP + H+ + NAD+ + Diphosphate  (cytoplasm)
   Genes: 557598.3.1185.peg
   Rhea 21191; KEGG R00189; MetaNetX MNXR101897

7. NAD Synthase (Glutamine-Hydrolysing) (NADS2), EC 6.3.5.1
   ATP + Deamino-NAD+ + L-glutamine + H2O -> AMP + L-glutamate + H+ + NAD+ + Diphosphate  (cytoplasm)
   Genes: 557598.5.peg.1207
   Rhea 24387; KEGG R00257; MetaNetX MNXR97678

8. Nicotinate-nucleotide dimethylbenzimidazole phosphoribosyltransferase (NNDMBRT), EC 2.4.2.21
   5,6-Dimethylbenzimidazole + Nicotinate D-ribonucleotide -> N1-(5-Phospho-alpha-D-ribosyl)-5,6-dimethylbenzimidazole + H+ + Nicotinate  (cytoplasm)
   Genes: 557598.5.peg.3022
   MetaNetX MNXR3837

9. nucleotide phosphatase (NP1_r), EC 2.4.2.1
   H+ + Nicotinate + alpha-D-Ribose 1-phosphate <-> Nicotinate D-ribonucleoside + phosphate  (cytoplasm)
   Genes: 557598.5.peg.2308
   MetaNetX MNXR3856

10. L-aspartate oxidase (ASPO6), EC 1.4.3.16
   L-aspartate + O2 -> Hydrogen peroxide + H+ + Iminoaspartate  (cytoplasm)
   Genes: 557598.3.1.peg
   MetaNetX MNXR81767

11. NAD Kinase (NADK), EC 2.7.1.23
   ATP + NAD+ -> ADP + H+ + NADP+  (cytoplasm)
   Genes: 557598.5.peg.1154
   Rhea 18632; KEGG R00104; MetaNetX MNXR101882

12. NAD kinase (dTTP) (NADK2), EC 2.7.1.23
   dTTP + NAD+ -> dTDP + H+ + NADP+  (cytoplasm)
   Genes: 557598.5.peg.1154
   MetaNetX MNXR94325

13. Purine-Nucleoside Phosphorylase (PNP), EC 2.4.2.-, 2.4.2.1
   phosphate + N-Ribosylnicotinamide <-> H+ + Nicotinamide + alpha-D-Ribose 1-phosphate  (cytoplasm)
   Genes: 557598.5.peg.2308
   KEGG R02294; MetaNetX MNXR103048

14. NAD(P) transhydrogenase (B-specific) (THD1), EC 1.6.1.1
   NAD+ + NADPH <-> NADH + NADP+  (cytoplasm)
   Genes: 557598.5.peg.3026 or 557598.5.peg.3027 or 557598.5.peg.3025
   MetaNetX MNXR3771